Organism: Spirodela polyrhiza
Source: MapMan bin assignment (MapMan store resource 545)

Genes assigned to this bin (2):
- spipo23g0011600
- spipo6g0074900

MapMan bin: Vesicle trafficking > multi-pathway trafficking regulation > vesicle tethering > RAB-GTPase membrane association > RAB-GDI displacement factor (GDF) activities > A-class Rab-GDF protein
Identifier: 22.5.2.4.3.1
Parent bin: Vesicle trafficking > multi-pathway trafficking regulation > vesicle tethering > RAB-GTPase membrane association > RAB-GDI displacement factor (GDF) activities
